Ribosome - Xanthobacter versatilis
KEGG pathway xau03010
Organism: Xanthobacter versatilis (Prokaryotes > Bacteria > Alphaproteobacteria > Xanthobacter)
The steps and any description are KEGG's general ones. This genome's genes are matched to them by orthology.
Class: Genetic Information Processing > Translation

[Genes]
* Xaut_R0006: 16S ribosomal RNA [K01977]
* Xaut_R0018: 16S ribosomal RNA [K01977]
* Xaut_R0009: 23S ribosomal RNA [K01980]
* Xaut_R0021: 23S ribosomal RNA [K01980]
* Xaut_R0010: 5S ribosomal RNA [K01985]
* Xaut_R0022: 5S ribosomal RNA [K01985]
* Xaut_2229: ribosomal protein S1 [K02945]
* Xaut_4439: ribosomal protein S2 [K02967]
* Xaut_1685: ribosomal protein S3 [K02982]
* Xaut_4095: RNA-binding S4 domain protein [K02986]
* Xaut_4781: ribosomal protein S5 [K02988]
* Xaut_3118: ribosomal protein S6 [K02990]
* Xaut_1675: ribosomal protein S7 [K02992]
* Xaut_4784: ribosomal protein S8 [K02994]
* Xaut_4345: ribosomal protein S9 [K02996]
* Xaut_1678: ribosomal protein S10 [K02946]
* Xaut_4775: ribosomal protein S11 [K02948]
* Xaut_1674: ribosomal protein S12 [K02950]
* Xaut_4776: ribosomal protein S13 [K02952]
* Xaut_4785: ribosomal protein S14 [K02954]
* Xaut_0289: ribosomal protein S15 [K02956]
* Xaut_1463: ribosomal protein S16 [K02959]
* Xaut_1688: ribosomal protein S17 [K02961]
* Xaut_3119: ribosomal protein S18 [K02963]
* Xaut_1683: ribosomal protein S19 [K02965]
* Xaut_1690: ribosomal protein S20 [K02968]
* Xaut_1253: ribosomal protein S21 [K02970]
* Xaut_1546: ribosomal protein S21 [K02970]
* Xaut_3361: ribosomal protein L1 [K02863]
* Xaut_1682: ribosomal protein L2 [K02886]
* Xaut_1679: ribosomal protein L3 [K02906]
* Xaut_1680: ribosomal protein L4/L1e [K02926]
* Xaut_4786: ribosomal protein L5 [K02931]
* Xaut_4783: ribosomal protein L6 [K02933]
* Xaut_3121: ribosomal protein L9 [K02939]
* Xaut_3362: ribosomal protein L10 [K02864]
* Xaut_3360: ribosomal protein L11 [K02867]
* Xaut_3363: ribosomal protein L7/L12 [K02935]
* Xaut_4344: ribosomal protein L13 [K02871]
* Xaut_1689: ribosomal protein L14 [K02874]
* Xaut_4779: ribosomal protein L15 [K02876]
* Xaut_1686: ribosomal protein L16 [K02878]
* Xaut_4773: ribosomal protein L17 [K02879]
* Xaut_4782: ribosomal protein L18 [K02881]
* Xaut_2510: ribosomal protein L19 [K02884]
* Xaut_1932: ribosomal protein L20 [K02887]
* Xaut_2142: ribosomal protein L21 [K02888]
* Xaut_1684: ribosomal protein L22 [K02890]
* Xaut_1681: Ribosomal protein L25/L23 [K02892]
* Xaut_4787: ribosomal protein L24 [K02895]
* Xaut_2607: ribosomal 5S rRNA E-loop binding protein Ctc/L25/TL5 [K02897]
* Xaut_2143: ribosomal protein L27 [K02899]
* Xaut_2196: ribosomal protein L28 [K02902]
* Xaut_1687: ribosomal protein L29 [K02904]
* Xaut_4780: ribosomal protein L30 [K02907]
* Xaut_0843: ribosomal protein L31 [K02909]
* Xaut_3111: ribosomal protein L32 [K02911]
* Xaut_3860: ribosomal protein L33 [K02913]
* Xaut_1923: ribosomal protein L34 [K02914]
* Xaut_2062: ribosomal protein L36 [K02919]
